One subsystem of Path2Models BMID000000141354, a genome-scale metabolic model of Drosophila pseudoobscura pseudoobscura: 15 reactions and 18 genes.
The model assigns no subsystems; reactions are grouped by the KEGG pathway of their KEGG reaction, so a group may be only a fragment of its pathway. Arrows are two-way because the pipeline did not curate directions.

1. acetyl-CoA:acetoacetyl-CoA C-acetyltransferase (thioester-hydrolysing, carboxymethyl-forming), EC 2.3.3.10, 4.1.3.5
   H(+) + CoA + (3S)-3-hydroxy-3-methylglutaryl-CoA(5-) <=> acetoacetyl-CoA(4-) + H2O + acetyl-CoA(4-)  (intracellular)
   Genes: Dpse_GA18098

2. Acetyl-CoA:acetyl-CoA C-acetyltransferase, EC 2.3.1.16, 2.3.1.9
   CoA + acetoacetyl-CoA(4-) <=> 2 acetyl-CoA(4-)  (intracellular)
   Genes: Dpse_GA10651 or Dpse_GA21576

3. (R)-Mevalonate:NADP+ oxidoreductase (CoA acylating), EC 1.1.1.34
   2 H(+) + (3S)-3-hydroxy-3-methylglutaryl-CoA(5-) + 2 NADPH <=> CoA + (R)-mevalonate + 2 NADP(+)  (intracellular)
   Genes: Dpse_GA10278

4. ATP:(R)-mevalonate 5-phosphotransferase, EC 2.7.1.36
   H(+) + (R)-5-phosphonatomevalonate(3-) + ADP <=> ATP + (R)-mevalonate  (intracellular)
   Genes: Dpse_GA24635

5. Isopentenyl-diphosphate delta3-delta2-isomerase, EC 5.3.3.2
   Dimethylallyl diphosphate <=> Isopentenyl diphosphate  (intracellular)
   Genes: Dpse_GA19228

6. ATP:(R)-5-diphosphomevalonate carboxy-lyase (adding ATP; isopentenyl-diphosphate-forming), EC 4.1.1.33
   H(+) + CO(2) + ADP + Isopentenyl diphosphate + phosphate <=> ATP + (R)-Mevalonate-5-diphosphate  (intracellular)
   Genes: Dpse_GA20922

7. ATP:(R)-5-phosphomevalonate phosphotransferase, EC 2.7.4.2
   (R)-Mevalonate-5-diphosphate + ADP <=> H(+) + ATP + (R)-5-phosphonatomevalonate(3-)  (intracellular)
   Genes: Dpse_GA10206

8. GPPSYN-RXN, EC 2.5.1.1, 2.5.1.10, 2.5.1.29
   Dimethylallyl diphosphate + Isopentenyl diphosphate <=> Geranyl diphosphate + diphosphate(3-)  (intracellular)
   Genes: Dpse_GA11601 or Dpse_GA21189

9. Geranyl-diphosphate:isopentenyl-diphosphate geranyltrans-transferase, EC 2.5.1.1, 2.5.1.10, 2.5.1.29
   Geranyl diphosphate + Isopentenyl diphosphate <=> diphosphate(3-) + Farnesyl diphosphate  (intracellular)
   Genes: Dpse_GA11601 or Dpse_GA21189

10. trans,trans-Farnesyl-diphosphate:isopentenyl-diphosphate farnesyltranstransferase, EC 2.5.1.29
   Farnesyl diphosphate + Isopentenyl diphosphate <=> diphosphate(3-) + Geranylgeranyl diphosphate  (intracellular)
   Genes: Dpse_GA21189

11. (2E,6E)-farnesyl-diphosphate:isopentenyl-diphosphate cistransferase (adding 10-55 isopentenyl units), EC 2.5.1.87
   Farnesyl diphosphate + Isopentenyl diphosphate <=> diphosphate(3-) + Dehydrodolichol diphosphate  (intracellular)
   Genes: Dpse_GA10557

12. (2E,6E)-farnesyl-diphosphate:isopentenyl-diphosphate farnesyltranstransferase (adding 7 isopentenyl units), EC 2.5.1.91
   H(+) + Farnesyl diphosphate + 7 Isopentenyl diphosphate <=> 7 diphosphate(3-) + all-trans-decaprenyl diphosphate  (intracellular)
   Genes: Dpse_GA10416 or Dpse_GA15930

13. farnesyl-diphosphate:protein-cysteine farnesyltransferase, EC 2.5.1.58
   Farnesyl diphosphate + Protein-cysteine <=> diphosphate(3-) + S-Farnesyl protein  (intracellular)
   Genes: Dpse_GA14558 or Dpse_GA15551

14. CAAX protease, EC 3.4.22.-, 3.4.24.84
   H2O + S-Farnesyl protein <=> a peptide + Protein C-terminal S-farnesyl-L-cysteine  (intracellular)
   Genes: Dpse_GA18479 or Dpse_GA21466

15. S-Adenosyl-L-methionine:protein-C-terminal-S-farnesyl-L-cysteine O-methyltransferase, EC 2.1.1.100
   S-adenosyl-L-homocysteine + Protein C-terminal S-farnesyl-L-cysteine methyl ester <=> S-adenosyl-L-methionine + Protein C-terminal S-farnesyl-L-cysteine  (intracellular)
   Genes: Dpse_GA10878

Genes: Dpse_GA10651, Dpse_GA21576, Dpse_GA18098, Dpse_GA24635, Dpse_GA10278, Dpse_GA19228, Dpse_GA20922, Dpse_GA10206, Dpse_GA11601, Dpse_GA21189, Dpse_GA10557, Dpse_GA10416, Dpse_GA15930, Dpse_GA14558, Dpse_GA15551, Dpse_GA18479, Dpse_GA21466, Dpse_GA10878

Subsystem: Terpenoid backbone biosynthesis